(R)-pantothenate biosynthesis in Flammeovirga pacifica

Class: Cofactor biosynthesis. Proteins placed by automatic annotation (unreviewed entries).

Sub-pathway: (R)-pantoate from 3-methyl-2-oxobutanoate
Step 1 of 2: 3-methyl-2-oxobutanoate hydroxymethyltransferase (EC 2.1.2.11). Genes: panB (NH26_13695, A0A1S1Z253)
  (6R)-5,10-methylene-5,6,7,8-tetrahydrofolate + 3-methyl-2-oxobutanoate + H2O = 2-dehydropantoate + (6S)-5,6,7,8-tetrahydrofolate [RHEA:11824]

Sub-pathway: beta-alanine from L-aspartate
Step 1 of 1: aspartate 1-decarboxylase (EC 4.1.1.11). Genes: panD (NH26_06315, A0A1S1YYA9)
  L-aspartate + H(+) = beta-alanine + CO2 [RHEA:19497]

Sub-pathway: (R)-pantothenate from (R)-pantoate and beta-alanine
Step 1 of 1: pantoate--beta-alanine ligase (AMP-forming) (EC 6.3.2.1). Genes: panC (NH26_02500, A0A1S1YWA9)
  (R)-pantoate + beta-alanine + ATP = (R)-pantothenate + AMP + diphosphate + H(+) [RHEA:10912]
